Polyprenyl Metabolism in Tistrella mobilis KA081020 065
Subsystem of EMBL GEMs Tistrella mobilis KA081020 065, a genome-scale metabolic model of Tistrella mobilis KA081020 065. It holds 3 reactions and 2 genes.
The model file names no subsystems; reactions are grouped by the subsystem or pathway that their identifiers have in BiGG, VMH, KEGG or MetaCyc, so a group may be only a fragment of its pathway.

1. Decaprenyl synthase (DPPS), EC 2.5.1.91
   Farnesyl diphosphate + 7 Isopentenyl diphosphate → 7 Diphosphate + All trans Decaprenyl diphosphate  (cytosol)
   Genes: WP_014745295.1

2. Undecaprenyl-diphosphate synthase (UDPDPS)
   Isopentenyl diphosphate + All trans Decaprenyl diphosphate → Diphosphate + Undecaprenyl diphosphate  (cytosol)
   Genes: WP_014745295.1

3. 2C-methyl-D-erythritol 2,4 cyclodiphosphate dehydratase (MECDPDH)
   2-C-methyl-D-erythritol 2,4-cyclodiphosphate + H+ → 1-hydroxy-2-methyl-2-(E)-butenyl 4-diphosphate + H2O  (cytosol)
   Genes: WP_014743897.1

Genes: WP_014745295.1, WP_014743897.1